Response to Drought

Organism: Vigna angularis
Source: Plant Reactome R-VAN-9623744

Inferred computationally, by protein orthology, from the curated rice pathway; names of forms and residue numbers follow that pathway's proteins.

Part of: Responses to stimuli: abiotic stimuli and stresses
Child pathways:
- HSFA7/ HSFA6B-regulatory network-induced by drought and ABA.
- Abscisic acid (ABA) mediated signaling

Participating genes (sub-pathways included) (14): LOC108320166, LOC108330572, LOC108331640, LOC108337082, LOC108338030, LOC108342274, LOC108343147, LR48_Vigan03g254900, LR48_Vigan04g233900, LR48_Vigan06g036300, LR48_Vigan06g152300, LR48_Vigan07g245200, LR48_Vigan08g062200, LR48_Vigan727s002300